EMBL GEMs Hylemonella gracilis ATCC 19624: Histidine metabolism
Organism: Hylemonella gracilis ATCC 19624
15 reactions and 18 genes.
The model file names no subsystems; reactions are grouped by the subsystem or pathway that their identifiers have in BiGG, VMH, KEGG or MetaCyc, so a group may be only a fragment of its pathway.

1. Phosphoribosylpyrophosphate synthetase (PRPPS), EC 2.7.6.1
   ATP + Alpha-D-Ribose 5-phosphate ⇌ AMP + H+ + 5-Phospho-alpha-D-ribose 1-diphosphate  (cytosol)
   Genes: WP_039852037.1

2. ATP phosphoribosyltransferase (ATPPRT), EC 2.4.2.17
   ATP + 5-Phospho-alpha-D-ribose 1-diphosphate → Diphosphate + 1-(5-Phosphoribosyl)-ATP  (cytosol)
   Genes: WP_006297325.1

3. Phosphoribosyl-ATP pyrophosphatase (PRATPP), EC 3.6.1.31
   H2O + 1-(5-Phosphoribosyl)-ATP → H+ + Diphosphate + 1-(5-Phosphoribosyl)-AMP  (cytosol)
   Genes: WP_081463570.1

4. Phosphoribosyl-AMP cyclohydrolase (PRAMPC), EC 3.5.4.19
   H2O + 1-(5-Phosphoribosyl)-AMP → 1-(5-Phosphoribosyl)-5-[(5-phosphoribosylamino)methylideneamino]imidazole-4-carboxamide  (cytosol)
   Genes: WP_006299357.1

5. 1-(5-phosphoribosyl)-5-[(5-phosphoribosylamino)methylideneamino)imidazole-4-carboxamide isomerase (PRMICI), EC 5.3.1.16
   1-(5-Phosphoribosyl)-5-[(5-phosphoribosylamino)methylideneamino]imidazole-4-carboxamide ⇌ 5-[(5-phospho-1-deoxyribulos-1-ylamino)methylideneamino]-1-(5-phosphoribosyl)imidazole-4-carboxamide  (cytosol)
   Genes: WP_006299362.1

6. Imidazole-glycerol-3-phosphate synthase (IG3PS), EC 4.1.3.-
   L-Glutamine + 5-[(5-phospho-1-deoxyribulos-1-ylamino)methylideneamino]-1-(5-phosphoribosyl)imidazole-4-carboxamide → 5-Amino-1-(5-Phospho-D-ribosyl)imidazole-4-carboxamide + D-erythro-1-(Imidazol-4-yl)glycerol 3-phosphate + L-Glutamate + H+  (cytosol)
   Genes: WP_006297331.1 and WP_006299359.1

7. Imidazoleglycerol-phosphate dehydratase (IGPDH), EC 4.2.1.19
   D-erythro-1-(Imidazol-4-yl)glycerol 3-phosphate → H2O + 3-(Imidazol-4-yl)-2-oxopropyl phosphate  (cytosol)
   Genes: WP_006297330.1

8. Histidinol-phosphate transaminase (HSTPT), EC 2.6.1.9
   L-Glutamate + 3-(Imidazol-4-yl)-2-oxopropyl phosphate → 2-Oxoglutarate + L-Histidinol phosphate  (cytosol)
   Genes: WP_006297329.1 or WP_050797448.1

9. Histidinol-phosphatase (HISTP), EC 3.1.3.15
   H2O + L-Histidinol phosphate → L-Histidinol + Phosphate  (cytosol)
   Genes: WP_006297339.1

10. Histidinol dehydrogenase (HISTD), EC 1.1.1.23
   H2O + L-Histidinol + 2 NAD+ → 3 H+ + L-Histidine + 2 NADH  (cytosol)
   Genes: WP_006297326.1

11. Histidase r (HISDr), EC 4.3.1.3
   L-Histidine → Ammonium + Urocanate  (cytosol)
   Genes: WP_006299115.1

12. Urocanase (URCN), EC 4.2.1.49
   H2O + Urocanate → 4-Imidazolone-5-propanoate  (cytosol)
   Genes: WP_006299116.1

13. Imidazolonepropionase (IZPN), EC 3.5.2.7
   H2O + 4-Imidazolone-5-propanoate → H+ + N-Formimidoyl-L-glutamate  (cytosol)
   Genes: WP_006298070.1 or WP_006299118.1

14. FORGLUIH, EC 3.5.3.13
   2 H+ + H2O + N-Formimidoyl-L-glutamate → Ammonia + N-Formyl-L-glutamate  (cytosol)
   Genes: WP_006299121.1

15. N-Formyl-L-glutamate amidohydrolase (NFORGLUAH), EC 3.5.1.68
   H2O + N-Formyl-L-glutamate → Formate + L-Glutamate + 2 H+  (cytosol)
   Genes: WP_006299122.1

Genes: WP_006297325.1, WP_006299121.1, WP_006299115.1, WP_006297326.1, WP_006297339.1, WP_006297329.1, WP_050797448.1, WP_006297331.1, WP_006299359.1, WP_006297330.1, WP_006298070.1, WP_006299118.1, WP_006299122.1, WP_006299357.1, WP_081463570.1, WP_006299362.1, WP_039852037.1, WP_006299116.1